Organism: Solanum tuberosum
Source: MapMan bin assignment (Mercator4 v7, UniTato)

Genes assigned to this bin (3):
- Soltu.DM.10G001950
- Soltu.DM.12G022210
- Soltu.DM.07G025230

MapMan bin: Protein biosynthesis > ribosome biogenesis > large ribosomal subunit (LSU) > LSU proteome > component *(uL2)
Identifier: 17.1.2.1.2
Parent bin: Protein biosynthesis > ribosome biogenesis > large ribosomal subunit (LSU) > LSU proteome
